1-deoxy-D-xylulose 5-phosphate biosynthesis in Petrotoga sibirica

Class: Metabolic intermediate biosynthesis. Proteins placed by automatic annotation (unreviewed entries).

Other members. Genes: C8D74_101177 (A0A4R8F4G0)
